glucosinolate biosynthesis from tryptophan

Organism: Zea mays Ki11
Source: MaizeGDB_E2P2_Ki11 E2P2 pathway table (computationally predicted pathway/genome database)

Steps:
1. L-tryptophan + dioxygen + NADPH => N-hydroxy-L-tryptophan + NADP+ + H2O (RXN-12061)
   no enzyme is linked to this step in the database
2. N-hydroxy-L-tryptophan + dioxygen + NADPH + H+ => N,N-dihydroxy-L-tryptophan + NADP+ + H2O (RXN-12062)
   no enzyme is linked to this step in the database
3. H+ + N,N-dihydroxy-L-tryptophan => (E)-indol-3-ylacetaldoxime + CO2 + H2O (RXN-12063; spontaneous)
4. (E)-indol-3-ylacetaldoxime + a reduced [NADPH-hemoprotein reductase] + dioxygen => 1-aci-nitro-2-(1H-indol-3-yl)ethane + an oxidized [NADPH-hemoprotein reductase] + H2O (RXN-11413)
   no enzyme is linked to this step in the database
5. 1-aci-nitro-2-(1H-indol-3-yl)ethane + glutathione => (E)-1-(glutathione-S-yl)-2-(1H-indol-3-yl)-acetohydroximate + H2O (RXN-11421; spontaneous)
6. (E)-1-(glutathione-S-yl)-2-(1H-indol-3-yl)-acetohydroximate + H2O => (E)-1-(glycylcystein-S-yl)-2-(1H-indol-3-yl)-acetohydroximate + L-glutamate (EC 3.4.19; RXN-11429)
   enzyme: enzyme, encoded by Zm00030ab053500, Zm00030ab099720, Zm00030ab207970, Zm00030ab218410
7. (E)-1-(glycylcystein-S-yl)-2-(1H-indol-3-yl)-acetohydroximate + H2O => H+ + (E)-2-(1H-indol-3-yl)-1-thioacetohydroximate + L-seryl-glycine (EC 4.4.1; RXN-11437)
   no enzyme is linked to this step in the database
8. UDP-α-D-glucose + (E)-2-(1H-indol-3-yl)-1-thioacetohydroximate => indolylmethyl-desulfoglucosinolate + UDP (EC 2.4.1.195; RXN-1442)
   no enzyme is linked to this step in the database
9. indolylmethyl-desulfoglucosinolate + 3'-phosphoadenylyl-sulfate => adenosine 3',5'-bisphosphate + H+ + glucobrassicin (EC 2.8.2.24; RXN-1443)
   enzyme: aromatic desulfoglucosinolate sulfotransferase, encoded by Zm00030ab053300
10. glucobrassicin + dioxygen + NADPH + H+ => 4-hydroxyglucobrassicin + NADP+ + H2O (EC 1.14.13; RXN-2162)
   no enzyme is linked to this step in the database
11. S-adenosyl-L-methionine + 4-hydroxyglucobrassicin => 4-methyoxyglucobrassicin + S-adenosyl-L-homocysteine + H+ (EC 2.1.1; RXN-2163)
   no enzyme is linked to this step in the database
12. glucobrassicin + dioxygen + NADPH + H+ => 1-hydroxy-glucobrassicin + NADP+ + H2O (EC 1.14.13; RXN-18166)
   no enzyme is linked to this step in the database
   follows step 9
13. S-adenosyl-L-methionine + 1-hydroxy-glucobrassicin => neoglucobrassicin + S-adenosyl-L-homocysteine + H+ (EC 2.1.1; RXN-2161)
   no enzyme is linked to this step in the database

Genes (5): Zm00030ab053500, Zm00030ab099720, Zm00030ab207970, Zm00030ab218410, Zm00030ab053300

Identifier: PWY-601
Synonyms: indolylmethyl glucosinolate biosynthesis
Pathway class: Glucosinolate Biosynthesis
Evidence in the reference record: experimental
References: PMID 12049923, 12464638, 10681464, 10922360, 12970475, 19483696, 20303821

Summary (from the reference record of this pathway):
Glucosinolates are secondary metabolites in the order of Capparales that includes families such as Brassicaceae. Glucosinolates are stored in the vacuole and come into contact with the enzyme myrosinase upon breakage of the cell. Myrosinase de-glucosylates the glucosinolates which causes them to re-arrange into nitriles, isothiocyanates and thiocyanates. The precise product that is formed depends on the glucosinolate and whether an epithiospecifier protein is present. The breakdown products give the typical sharp taste and odor to many of the members of brassicaceae that are used as spices such as raddish and mustard. Arabidopsis has been shown to accumulate at least 23 different glucosinolates; they accumulate in both seeds and leaves. Glucosinolates are grouped into aliphatic, aromatic, and indolic glucosinolates, depending on whether they are derived from methionine, phenylalanine and tyrosine, or tryptophan. For an excellent review, see [PMID 12049923]. Indolylmethyl glucosinolates are found mainly in leaves. The conversion of aldoxime to thiohydroximate in glucosinolate biosynthesis involves the incorporation of reduced sulfur. Cysteine was previously suggested to be the sulfur-donor. Recent evidence indicates, however, glutathione is more likely to be the sulfur-donating molecule [PMID 19483696].
